Organism: Gonapodya prolifera JEL478. Proteins placed by automatic annotation (unreviewed entries).

Sub-pathway: L-leucine from 3-methyl-2-oxobutanoate
Step 2 of 4: 3-isopropylmalate dehydratase (EC 4.2.1.33). Genes: M427DRAFT_137006 (A0A139A866)
  (2R,3S)-3-isopropylmalate = (2S)-2-isopropylmalate [RHEA:32287]
Step 3 of 4: 3-isopropylmalate dehydrogenase (EC 1.1.1.85). Genes: M427DRAFT_54704 (A0A139AKW0)
  (2R,3S)-3-isopropylmalate + NAD(+) = 4-methyl-2-oxopentanoate + CO2 + NADH [RHEA:32271]

Pathway: L-leucine biosynthesis (amino-acid biosynthesis) in Gonapodya prolifera JEL478.
